# Eif1
Organism: Rattus norvegicus (translated from human by orthology)
Modification: phosphorylation
Evidence: text mining, prediction, high-throughput screens or automatic expansion of pathway diagrams; not curated as such by hand; the effect may be indirect

Proteins and sites reported downstream:
Mtor: Ser2448 [Sparser; PMID 23273915]